Organism: Manihot esculenta
Source: MapMan bin assignment (MapMan store resource 540)

Genes assigned to this bin (2):
- LOC110612954 (RING-box protein 1a)
- LOC110626830 (RING-box protein 1a)

MapMan bin: Protein homeostasis > ubiquitin-proteasome system > ubiquitin-fold protein conjugation > RUB/NEDD8 conjugation (neddylation) > RUB ligase E3 activities > RUB ligase E3 protein (RBX1)
Identifier: 19.2.2.3.4.1
Parent bin: Protein homeostasis > ubiquitin-proteasome system > ubiquitin-fold protein conjugation > RUB/NEDD8 conjugation (neddylation) > RUB ligase E3 activities
